CCDC184
Organism: Homo sapiens
Evidence: text mining, prediction, high-throughput screens or automatic expansion of pathway diagrams; not curated as such by hand
Identifier: Q52MB2
Protein name: Coiled-coil domain-containing protein 184

Text-mined or predicted regulation:
- Transcription factors without a cited paper, each regulates transcription of CCDC184: CTCF, STAT1 [PAZAR, DoRothEA confidence D]; TFAP2C [HOCOMOCO, PAZAR, DoRothEA confidence C]